Organism: Amphibacillus xylanus NBRC 15112. Proteins placed by automatic annotation (unreviewed entries).

Sub-pathway: D-glyceraldehyde 3-phosphate and acetaldehyde from 2-deoxy-alpha-D-ribose 1-phosphate
Step 2 of 2: deoxyribose-phosphate aldolase (EC 4.1.2.4). Genes: deoC (AXY_02600, K0IZJ6)
  2-deoxy-D-ribose 5-phosphate = D-glyceraldehyde 3-phosphate + acetaldehyde [RHEA:12821]

Pathway: 2-deoxy-D-ribose 1-phosphate degradation (carbohydrate degradation) in Amphibacillus xylanus NBRC 15112.
